Fatty acid biosynthesis in Rugamonas apoptosis

Class: Lipid metabolism. Proteins placed by automatic annotation (unreviewed entries).

Member: enoyl-[acyl-carrier-protein] reductase (NADH) (EC 1.3.1.9). Genes: fabI (H3H39_07590, A0A7W2F868), fabI (H3H39_19330, A0A7W2FCJ7)
  a 2,3-saturated acyl-[ACP] + NAD(+) = a (2E)-enoyl-[ACP] + NADH + H(+) [RHEA:10240]
Member: beta-ketoacyl-[acyl-carrier-protein] synthase III (EC 2.3.1.180). Genes: fabH (H3H39_09040, A0A7W2F8W2)
  malonyl-[ACP] + acetyl-CoA + H(+) = 3-oxobutanoyl-[ACP] + CO2 + CoA [RHEA:12080]
Member: 3-oxoacyl-[acyl-carrier-protein] reductase (EC 1.1.1.100). Genes: fabG (H3H39_09050, A0A7W2F8N8)
  a (3R)-hydroxyacyl-[ACP] + NADP(+) = a 3-oxoacyl-[ACP] + NADPH + H(+) [RHEA:17397]
Member: beta-ketoacyl-[acyl-carrier-protein] synthase I (EC 2.3.1.41); beta-ketoacyl-[acyl-carrier-protein] synthase II (EC 2.3.1.179). Genes: fabF (H3H39_09060, A0A7W2F8N9)
  a fatty acyl-[ACP] + malonyl-[ACP] + H(+) = a 3-oxoacyl-[ACP] + holo-[ACP] + CO2 [RHEA:22836]
  (9Z)-hexadecenoyl-[ACP] + malonyl-[ACP] + H(+) = 3-oxo-(11Z)-octadecenoyl-[ACP] + holo-[ACP] + CO2 [RHEA:55040]
Other members. Genes: acpP (H3H39_09055, A0A7W2F8T2), H3H39_13870 (A0A7W2FAG6)
